Riboflavin biosynthesis in Plantibacter flavus

Class: Cofactor biosynthesis. Proteins placed by automatic annotation (unreviewed entries).

Sub-pathway: 2-hydroxy-3-oxobutyl phosphate from D-ribulose 5-phosphate
Step 1 of 1: 3,4-dihydroxy-2-butanone-4-phosphate synthase (EC 4.1.99.12); GTP cyclohydrolase II (EC 3.5.4.25). Genes: ribA (EDD42_2608, A0A3N2C4R4)
  D-ribulose 5-phosphate = (2S)-2-hydroxy-3-oxobutyl phosphate + formate + H(+) [RHEA:18457]
  GTP + 4 H2O = 2,5-diamino-6-hydroxy-4-(5-phosphoribosylamino)-pyrimidine + formate + 2 phosphate + 3 H(+) [RHEA:23704]

Sub-pathway: 5-amino-6-(D-ribitylamino)uracil from GTP
Step 2 of 4: diaminohydroxyphosphoribosylaminopyrimidine deaminase (EC 3.5.4.26); 5-amino-6-(5-phosphoribosylamino)uracil reductase (EC 1.1.1.193). Genes: EDD42_2606 (A0A3N2C4S8)
  2,5-diamino-6-hydroxy-4-(5-phosphoribosylamino)-pyrimidine + H2O + H(+) = 5-amino-6-(5-phospho-D-ribosylamino)uracil + NH4(+) [RHEA:21868]
  5-amino-6-(5-phospho-D-ribitylamino)uracil + NADP(+) = 5-amino-6-(5-phospho-D-ribosylamino)uracil + NADPH + H(+) [RHEA:17845]

Sub-pathway: riboflavin from 2-hydroxy-3-oxobutyl phosphate and 5-amino-6-(D-ribitylamino)uracil
Step 1 of 2: 6,7-dimethyl-8-ribityllumazine synthase (EC 2.5.1.78). Genes: ribH (EDD42_2609, A0A1S7BAW6)
  (2S)-2-hydroxy-3-oxobutyl phosphate + 5-amino-6-(D-ribitylamino)uracil = 6,7-dimethyl-8-(1-D-ribityl)lumazine + phosphate + 2 H2O + H(+) [RHEA:26152]
